A KEGG organism pathway
Organism: Escherichia coli BL21(DE3) (Prokaryotes > Bacteria > Enterobacteria > Escherichia)
The steps and any description are KEGG's general ones. This genome's genes are matched to them by orthology.

[Reactions]
trans-3-Chloro-2-propene-1-ol => trans-3-Chloroallyl aldehyde. trans-3-Chloro-2-propene-1-ol + NAD+ <=> trans-3-Chloroallyl aldehyde + NADH + H+ (R05233, EC 1.1.1.1). Catalysed by S-(hydroxymethyl)glutathione dehydrogenase / alcohol dehydrogenase: frmA (ECD_00310); acetaldehyde dehydrogenase / alcohol dehydrogenase: adhE (ECD_01215); alcohol dehydrogenase, propanol-preferring: adhP (ECD_01436); alcohol dehydrogenase: yiaY (ECD_03444).
cis-3-Chloro-2-propene-1-ol => cis-3-Chloroallyl aldehyde. cis-3-Chloro-2-propene-1-ol + NAD+ <=> cis-3-Chloroallyl aldehyde + NADH + H+ (R05234, EC 1.1.1.1). Catalysed by S-(hydroxymethyl)glutathione dehydrogenase / alcohol dehydrogenase: frmA; acetaldehyde dehydrogenase / alcohol dehydrogenase: adhE; alcohol dehydrogenase, propanol-preferring: adhP; alcohol dehydrogenase: yiaY.

This pathway is Chloroalkane and chloroalkene degradation - Escherichia coli BL21(DE3).
KEGG pathway ebl00625
Class: Metabolism > Xenobiotics biodegradation and metabolism
